Glycerophospholipid metabolism in Yersinia pseudotuberculosis IP 31758 (part 1 of 2)
Subsystem of AGORA2 Yersinia pseudotuberculosis IP 31758, a genome-scale metabolic model of Yersinia pseudotuberculosis IP 31758, version 2.01. It holds 205 reactions and 77 genes.

1. Acetyl-CoA:1-alkyl-sn-glycero-3-phosphate 2-O-acetyltransferase (AGPAT)
   1-alkyl-sn-glycerol 3-phosphate(1-) + Acetyl-CoA + H+ <=> 2-Acetyl-1-alkyl-sn-glycero-3-phosphate + CoA  (cytosol)
   Genes: YPSIP31758_RS11900 or WP_041175767.1

2. 14-methyl-hexa-decanoyl-ACP[acyl-carrier-protein] transferase (AIHPDCOATA), EC 2.3.1.180
   14-methyl-hexa-decanoyl-ACP + CoA <=> acyl carrier protein + fa12coa,Anteiso-C17:0 CoA Anteisoheptadecanoyl-CoA  (cytosol)
   Genes: WP_012104963.1 or YPSIP31758_RS13860 or YPSIP31758_RS09230
   MetaNetX MNXR53361

3. 2-methylbutanoyl-CoA[acyl-carrier-protein] transferase (2MBCOATA), EC 2.3.1.180
   2-methylbutanoyl-CoA(4-) + acyl carrier protein <=> 2-methylbutanoyl-ACP,2-methylbutyryl-ACP + CoA  (cytosol)
   Genes: YPSIP31758_RS09230 or YPSIP31758_RS13860 or WP_012104963.1
   MetaNetX MNXR53357

4. 12-methyl-tetra-decanoyl-ACP[acyl-carrier-protein] transferase (AIPDCOATA), EC 2.3.1.180
   12-methyl-tetra-decanoyl-ACP + CoA <=> acyl carrier protein + fa4coa,Anteiso-C15:0 CoA Anteisopentadecanoyl-CoA  (cytosol)
   Genes: YPSIP31758_RS09230 or YPSIP31758_RS13860 or WP_012104963.1
   MetaNetX MNXR53360

5. 2-methylpropionyl-CoA[acyl-carrier-protein] transferase (IBCOATA), EC 2.3.1.180
   acyl carrier protein + isobutyryl-CoA(4-) <=> 2-methylpropionyl-ACP,isobutyryl-ACP + CoA  (cytosol)
   Genes: YPSIP31758_RS13860 or WP_012104963.1 or YPSIP31758_RS09230
   MetaNetX MNXR53359

6. 14-methyl-pentadecanoyl-ACP[acyl-carrier-protein] transferase (IHDCOATA), EC 2.3.1.180
   14-methyl-pentadecanoyl-ACP + CoA <=> acyl carrier protein + fa6coa,Iso-C16:0 CoA Isohexadecanoyl-CoA  (cytosol)
   Genes: YPSIP31758_RS13860 or WP_012104963.1 or YPSIP31758_RS09230
   MetaNetX MNXR53365

7. 15-methyl-hexa-decanoyl-ACP[acyl-carrier-protein] transferase (IHPDCOATA), EC 2.3.1.180
   15-methyl-hexa-decanoyl-ACP + CoA <=> acyl carrier protein + fa11coa, Iso-C17:0 CoA Isoheptadecanoyl-CoA  (cytosol)
   Genes: YPSIP31758_RS13860 or WP_012104963.1 or YPSIP31758_RS09230
   MetaNetX MNXR53363

8. 13-methyl-tetra-decanoyl-ACP[acyl-carrier-protein] transferase (IPDCOATA), EC 2.3.1.180
   13-methyl-tetra-decanoyl-ACP + CoA <=> acyl carrier protein + fa3coa,Iso-C15:0 CoA Isopentadecanoyl-CoA  (cytosol)
   Genes: YPSIP31758_RS09230 or WP_012104963.1 or YPSIP31758_RS13860
   MetaNetX MNXR53362

9. 12-methyl-tridecanoyl-ACP[acyl-carrier-protein] transferase (ITDCOATA), EC 2.3.1.180
   12-methyl-tridecanoyl-ACP + CoA <=> acyl carrier protein + fa1coa,Iso-C14:0 CoA Isotetradecanoyl-CoA  (cytosol)
   Genes: WP_012104963.1 or YPSIP31758_RS13860 or YPSIP31758_RS09230
   MetaNetX MNXR53364

10. 3-methylbutanoyl-CoA[acyl-carrier-protein] transferase (IVCOATA), EC 2.3.1.180
   acyl carrier protein + Isovaleryl-CoA <=> 3-methylbutanoyl-ACP,isovaleryl-ACP + CoA  (cytosol)
   Genes: YPSIP31758_RS09230 or WP_012104963.1 or YPSIP31758_RS13860
   MetaNetX MNXR53358

11. hexadecanoyl-ACP[acyl-carrier-protein] transferase (PMTCOATA), EC 2.3.1.180
   CoA + Palmitoyl-ACP (n-C16:0ACP) <=> acyl carrier protein + Palmitoyl-CoA (n-C16:0CoA)  (cytosol)
   Genes: YPSIP31758_RS09230 or WP_012104963.1 or YPSIP31758_RS13860
   MetaNetX MNXR78083

12. stearyl-ACP[acyl-carrier-protein] transferase (STCOATA), EC 2.3.1.180
   CoA + Octadecanoyl-ACP (n-C18:0ACP) <=> acyl carrier protein + Stearoyl-CoA (n-C18:0CoA)  (cytosol)
   Genes: YPSIP31758_RS09230 or YPSIP31758_RS13860 or WP_012104963.1
   MetaNetX MNXR53368

13. tetradecanoyl-ACP[acyl-carrier-protein] transferase (TDCOATA), EC 2.3.1.180
   CoA + Myristoyl-ACP (n-C14:0ACP) <=> acyl carrier protein + Tetradecanoyl-CoA (n-C14:0CoA)  (cytosol)
   Genes: YPSIP31758_RS09230 or YPSIP31758_RS13860 or WP_012104963.1
   MetaNetX MNXR53366

14. myristoyl-1-acylglycerol-3-phosphate O-acyltransferase (ACOAAGPAT140), EC 2.3.1.51
   1-tetradecanoyl-sn-glycerol 3-phosphate + Tetradecanoyl-CoA (n-C14:0CoA) => CoA + 1,2-ditetradecanoyl-sn-glycerol 3-phosphate  (cytosol)
   Genes: EL213_RS15000 or YPSIP31758_RS04285 or YPSIP31758_RS16355 or WP_002212177.1
   MetaNetX MNXR94333

15. CDP-diacylglycerol synthetase (n-C14:0) (DASYN140), EC 2.7.7.41
   CTP + H+ + 1,2-ditetradecanoyl-sn-glycerol 3-phosphate => CDP-1,2-ditetradecanoylglycerol + Diphosphate  (cytosol)
   Genes: WP_002212137.1 or YPSIP31758_RS16360 or EL213_RS15005 or YPSIP31758_RS06460
   MetaNetX MNXR82152

16. CDP-Diacylglycerol pyrophostatase (n-C14:0) (CDAPPA140), EC 3.6.1.26
   CDP-1,2-ditetradecanoylglycerol + H2O => CMP + 2 H+ + 1,2-ditetradecanoyl-sn-glycerol 3-phosphate  (cytosol)
   Genes: YPSIP31758_RS21720
   MetaNetX MNXR81884

17. Phosphatidylglycerol synthase (n-C14:0) (PGSA140), EC 2.7.8.5
   CDP-1,2-ditetradecanoylglycerol + Glycerol 3-phosphate => CMP + H+ + Phosphatidylglycerophosphate (ditetradecanoyl, n-C14:0)  (cytosol)
   Genes: pgsA or YPSIP31758_RS12590 or YPSIP31758_RS16365
   MetaNetX MNXR69693

18. phosphatidylglycerol phosphate phosphatase (n-C14:0) (PGPP140), EC 3.1.3.27
   H2O + Phosphatidylglycerophosphate (ditetradecanoyl, n-C14:0) => Phosphatidylglycerol (ditetradecanoyl, n-C14:0) + phosphate  (cytosol)
   Genes: (YPSIP31758_RS16910 or pgpA) or (pgpB or YPSIP31758_RS10915)
   MetaNetX MNXR94243

19. myristoyl-cardiolipin synthase (CLPNS140), EC 2.7.8.-
   2 Phosphatidylglycerol (ditetradecanoyl, n-C14:0) <=> cardiolipin (tetratetradecanoyl, n-C14:0) + Glycerol  (cytosol)
   Genes: YPSIP31758_RS11080
   MetaNetX MNXR94338

20. palmitoyl-cardiolipin synthase (CLPNS160), EC 2.7.8.-
   2 Phosphatidylglycerol (dihexadecanoyl, n-C16:0) <=> cardiolipin (tetrahexadecanoyl, n-C16:0) + Glycerol  (cytosol)
   Genes: YPSIP31758_RS11080
   MetaNetX MNXR80553

21. stearoyl-cardiolipin synthase (CLPNS180), EC 2.7.8.-
   2 Phosphatidylglycerol (dioctadecanoyl, n-C18:0) <=> cardiolipin (tetraoctadecanoyl, n-C18:0) + Glycerol  (cytosol)
   Genes: YPSIP31758_RS11080
   MetaNetX MNXR80555

22. anteisopentadecanoyl-cardiolipin synthase (CLPNSAI15), EC 2.7.8.-
   2 Phosphatidylglycerol (12-methyl-tetradecanoyl, anteiso-C15) <=> cardiolipin (12-methyl-tetradecanoyl, anteiso-C15) + Glycerol  (cytosol)
   Genes: YPSIP31758_RS11080
   MetaNetX MNXR80560

23. anteisoheptadecanoyl-cardiolipin synthase (CLPNSAI17), EC 2.7.8.-
   2 Phosphatidylglycerol (14-methyl-hexadecanoyl, anteiso-C17) <=> cardiolipin (14-methyl-hexadecanoyl, anteiso-C17) + Glycerol  (cytosol)
   Genes: YPSIP31758_RS11080
   MetaNetX MNXR80557

24. isotetradecanoyl-cardiolipin synthase (CLPNSI14), EC 2.7.8.-
   2 Phosphatidylglycerol (12-methyltridecanoyl, iso-C14) <=> cardiolipin (12-methyl-tridecanoyl, iso-C14) + Glycerol  (cytosol)
   Genes: YPSIP31758_RS11080
   MetaNetX MNXR80558

25. isopentadecanoyl-cardiolipin synthase (CLPNSI15), EC 2.7.8.-
   2 Phosphatidylglycerol (13-methyltetradecanoyl, iso-C15) <=> cardiolipin (13-methyl-tetradecanoyl, iso-C15) + Glycerol  (cytosol)
   Genes: YPSIP31758_RS11080
   MetaNetX MNXR80559

26. isohexadecanoyl-cardiolipin synthase (CLPNSI16), EC 2.7.8.-
   2 Phosphatidylglycerol (14-methylpentadecanoyl, iso-C16) <=> cardiolipin (14-methyl-pentadecanoyl, iso-C16) + Glycerol  (cytosol)
   Genes: YPSIP31758_RS11080
   MetaNetX MNXR80561

27. isoheptadecanoyl-cardiolipin synthase (CLPNSI17), EC 2.7.8.-
   2 Phosphatidylglycerol (15-methyl-hexadecanoyl, iso-C17) <=> cardiolipin (15-methyl-hexadecanoyl, iso-C17) + Glycerol  (cytosol)
   Genes: YPSIP31758_RS11080
   MetaNetX MNXR80556

28. Glycerol dehydrogenase (GLYCDx), EC 1.1.1.6
   Glycerol + NAD+ => glycerone + H+ + NADH  (cytosol)
   Genes: YPSIP31758_RS13415 or YPSIP31758_RS13415
   MetaNetX MNXR69172

29. dihydroxyacetone kinase (DHAK), EC 2.7.1.29
   ATP + glycerone => ADP + Dihydroxyacetone phosphate + H+  (cytosol)
   Genes: YPSIP31758_RS17775 or YPSIP31758_RS17780
   MetaNetX MNXR1537

30. Alkaline Phosphatase (ALKP), EC 3.1.3.1
   Dihydroxyacetone phosphate + H2O => glycerone + phosphate  (cytosol)
   Genes: (WP_002215467.1 or phoA or YPSIP31758_RS10530) or yidA
   MetaNetX MNXR662

31. Glycerol-3-Phosphate Dehydrogenase (NAD) (G3PD1), EC 1.1.1.94
   Glycerol 3-phosphate + NAD+ <=> Dihydroxyacetone phosphate + H+ + NADH  (cytosol)
   Genes: YPSIP31758_RS01690 or YPSIP31758_RS01690
   MetaNetX MNXR2438

32. Acyl-CoA:glycerone-phosphate O-acyltransferase (GPOAT)
   Acyl coenzyme A + Dihydroxyacetone phosphate <=> 1-acylglycerone 3-phosphate(2-) + CoA + H+  (cytosol)
   Genes: YPSIP31758_RS02835 or metA

33. Glycerol Kinase (GLYK), EC 2.7.1.30
   ATP + Glycerol => ADP + Glycerol 3-phosphate + H+  (cytosol)
   Genes: WP_012105622.1 or YPSIP31758_RS01800 or glpK
   Rhea 21647; KEGG R00847; MetaNetX MNXR100348

34. glycerol-3-phosphate acyltransferase (C12:0) (G3PAT120), EC 2.3.1.15
   Dodecanoyl-ACP (n-C12:0ACP) + Glycerol 3-phosphate => 1-acyl-sn-glycerol 3-phosphate(2-) + acyl carrier protein  (cytosol)
   Genes: (YPSIP31758_RS20240 or plsY) or (YPSIP31758_RS04155 and YPSIP31758_RS09220)
   MetaNetX MNXR55513

35. 1-tetradecanoyl-sn-glycerol 3-phosphate O-acyltransferase (n-C12:0) (AGPAT120), EC 2.3.1.51
   1-acyl-sn-glycerol 3-phosphate(2-) + Dodecanoyl-ACP (n-C12:0ACP) => acyl carrier protein + 1,2-didodecanoyl-sn-glycerol 3-phosphate  (cytosol)
   Genes: EL213_RS15000 or YPSIP31758_RS04285 or YPSIP31758_RS16355 or WP_002212177.1
   MetaNetX MNXR68311

36. CDP-diacylglycerol synthetase (n-C12:0) (DASYN120), EC 2.7.7.41
   CTP + H+ + 1,2-didodecanoyl-sn-glycerol 3-phosphate => CDP-1,2-didodecanoylglycerol + Diphosphate  (cytosol)
   Genes: YPSIP31758_RS06460 or YPSIP31758_RS16360 or EL213_RS15005 or WP_002212137.1
   MetaNetX MNXR68647

37. CDP-Diacylglycerol pyrophostatase (n-C12:0) (CDAPPA120), EC 3.6.1.26
   CDP-1,2-didodecanoylglycerol + H2O => CMP + 2 H+ + 1,2-didodecanoyl-sn-glycerol 3-phosphate  (cytosol)
   Genes: YPSIP31758_RS21720
   MetaNetX MNXR68488

38. Phosphatidylglycerol synthase (n-C12:0) (PGSA120), EC 2.7.8.5
   CDP-1,2-didodecanoylglycerol + Glycerol 3-phosphate => CMP + H+ + Phosphatidylglycerophosphate (didodecanoyl, n-C12:0)  (cytosol)
   Genes: pgsA or YPSIP31758_RS16365 or YPSIP31758_RS12590
   MetaNetX MNXR69692

39. phosphatidylglycerol phosphate phosphatase (n-C14:0) (PGPP120), EC 3.1.3.27
   H2O + Phosphatidylglycerophosphate (didodecanoyl, n-C12:0) => Phosphatidylglycerol (didodecanoyl, n-C12:0) + phosphate  (cytosol)
   Genes: (pgpA or YPSIP31758_RS16910) or (pgpB or YPSIP31758_RS10915)
   MetaNetX MNXR69680

40. Phosphatidylserine syntase (n-C12:0) (PSSA120), EC 2.7.8.8
   CDP-1,2-didodecanoylglycerol + L-serine => CMP + H+ + phosphatidylserine (didodecanoyl, n-C12:0)  (cytosol)
   Genes: YPSIP31758_RS17380
   MetaNetX MNXR69812

41. Phosphatidylserine decarboxylase (n-C12:0) (PSD120), EC 4.1.1.65
   H+ + phosphatidylserine (didodecanoyl, n-C12:0) => CO2 + phosphatidylethanolamine (didodecanoyl, n-C12:0)  (cytosol)
   Genes: YPSIP31758_RS19685
   MetaNetX MNXR84034

42. Lysophospholipase L1 (2-acylglycerophosphotidate, n-C12:0) (LPLIPAL1A120), EC 3.1.1.5
   1-acyl-sn-glycerol 3-phosphate(2-) + H2O => laurate + Glycerol 3-phosphate + H+  (cytosol)
   Genes: WP_041175714.1 or YPSIP31758_RS02450
   MetaNetX MNXR3269

43. glycerol-3-phosphate acyltransferase (C14:0) (G3PAT140), EC 2.3.1.15
   Glycerol 3-phosphate + Myristoyl-ACP (n-C14:0ACP) => 1-tetradecanoyl-sn-glycerol 3-phosphate + acyl carrier protein  (cytosol)
   Genes: (YPSIP31758_RS20240 or plsY) or (YPSIP31758_RS09220 and YPSIP31758_RS04155)
   MetaNetX MNXR69065

44. 1-tetradecanoyl-sn-glycerol 3-phosphate O-acyltransferase (n-C14:0) (AGPAT140), EC 2.3.1.51
   1-tetradecanoyl-sn-glycerol 3-phosphate + Myristoyl-ACP (n-C14:0ACP) => acyl carrier protein + 1,2-ditetradecanoyl-sn-glycerol 3-phosphate  (cytosol)
   Genes: EL213_RS15000 or WP_002212177.1 or YPSIP31758_RS04285 or YPSIP31758_RS16355
   MetaNetX MNXR81582

45. Lysophospholipase L1 (2-acylglycerophosphotidate, n-C14:0) (LPLIPAL1A140), EC 3.1.1.5
   1-tetradecanoyl-sn-glycerol 3-phosphate + H2O => Glycerol 3-phosphate + H+ + tetradecanoate (n-C14:0)  (cytosol)
   Genes: WP_041175714.1 or YPSIP31758_RS02450
   MetaNetX MNXR3270

46. glycerol-3-phosphate acyltransferase (C14:1) (G3PAT141), EC 2.3.1.15
   Glycerol 3-phosphate + cis-tetradec-7-enoyl-[acyl-carrier protein] (n-C14:1) => 1-tetradec-7-enoyl-sn-glycerol 3-phosphate + acyl carrier protein  (cytosol)
   Genes: (YPSIP31758_RS20240 or plsY) or (YPSIP31758_RS09220 and YPSIP31758_RS04155)
   MetaNetX MNXR69066

47. 1-tetradec-7-enoyl-sn-glycerol 3-phosphate O-acyltransferase (n-C14:1) (AGPAT141), EC 2.3.1.51
   1-tetradec-7-enoyl-sn-glycerol 3-phosphate + cis-tetradec-7-enoyl-[acyl-carrier protein] (n-C14:1) => acyl carrier protein + 1,2-ditetradec-7-enoyl-sn-glycerol 3-phosphate  (cytosol)
   Genes: EL213_RS15000 or WP_002212177.1 or YPSIP31758_RS16355 or YPSIP31758_RS04285
   MetaNetX MNXR68313

48. CDP-diacylglycerol synthetase (n-C14:1) (DASYN141), EC 2.7.7.41
   CTP + H+ + 1,2-ditetradec-7-enoyl-sn-glycerol 3-phosphate => CDP-1,2-ditetradec-7-enoylglycerol + Diphosphate  (cytosol)
   Genes: YPSIP31758_RS06460 or EL213_RS15005 or YPSIP31758_RS16360 or WP_002212137.1
   MetaNetX MNXR68649

49. CDP-Diacylglycerol pyrophostatase (n-C14:1) (CDAPPA141), EC 3.6.1.26
   CDP-1,2-ditetradec-7-enoylglycerol + H2O => CMP + 2 H+ + 1,2-ditetradec-7-enoyl-sn-glycerol 3-phosphate  (cytosol)
   Genes: YPSIP31758_RS21720
   MetaNetX MNXR68490

50. Phosphatidylglycerol synthase (n-C14:1) (PGSA141), EC 2.7.8.5
   CDP-1,2-ditetradec-7-enoylglycerol + Glycerol 3-phosphate => CMP + H+ + Phosphatidylglycerophosphate (ditetradec-7-enoyl, n-C14:1)  (cytosol)
   Genes: pgsA or YPSIP31758_RS12590 or YPSIP31758_RS16365
   MetaNetX MNXR69694

51. phosphatidylglycerol phosphate phosphatase (n-C14:1) (PGPP141), EC 3.1.3.27
   H2O + Phosphatidylglycerophosphate (ditetradec-7-enoyl, n-C14:1) => Phosphatidylglycerol (ditetradec-7-enoyl, n-C14:1) + phosphate  (cytosol)
   Genes: (YPSIP31758_RS16910 or pgpA) or (YPSIP31758_RS10915 or pgpB)
   MetaNetX MNXR94244

52. Phosphatidylserine syntase (n-C14:1) (PSSA141), EC 2.7.8.8
   CDP-1,2-ditetradec-7-enoylglycerol + L-serine => CMP + H+ + phosphatidylserine (ditetradec-7-enoyl, n-C14:1)  (cytosol)
   Genes: YPSIP31758_RS17380
   MetaNetX MNXR69814

53. Phosphatidylserine decarboxylase (n-C14:1) (PSD141), EC 4.1.1.65
   H+ + phosphatidylserine (ditetradec-7-enoyl, n-C14:1) => CO2 + phosphatidylethanolamine (ditetradec-7-enoyl, n-C14:1)  (cytosol)
   Genes: YPSIP31758_RS19685
   MetaNetX MNXR94266

54. Lysophospholipase L1 (2-acylglycerophosphotidate, n-C14:1) (LPLIPAL1A141), EC 3.1.1.5
   1-tetradec-7-enoyl-sn-glycerol 3-phosphate + H2O => Glycerol 3-phosphate + H+ + tetradecenoate (n-C14:1)  (cytosol)
   Genes: WP_041175714.1 or YPSIP31758_RS02450
   MetaNetX MNXR69333

55. glycerol-3-phosphate acyltransferase (C16:0) (G3PAT160), EC 2.3.1.15
   Glycerol 3-phosphate + Palmitoyl-ACP (n-C16:0ACP) => 1-hexadecanoyl-sn-glycerol 3-phosphate + acyl carrier protein  (cytosol)
   Genes: (plsY or YPSIP31758_RS20240) or (YPSIP31758_RS09220 and YPSIP31758_RS04155)
   MetaNetX MNXR69067

56. palmitoyl-1-acylglycerol-3-phosphate O-acyltransferase (ACOAAGPAT160), EC 2.3.1.51
   1-hexadecanoyl-sn-glycerol 3-phosphate + Palmitoyl-CoA (n-C16:0CoA) => CoA + 1,2-dihexadecanoyl-sn-glycerol 3-phosphate  (cytosol)
   Genes: EL213_RS15000 or YPSIP31758_RS16355 or YPSIP31758_RS04285 or WP_002212177.1
   MetaNetX MNXR94332

57. CDP-diacylglycerol synthetase (n-C16:0) (DASYN160), EC 2.7.7.41
   CTP + H+ + 1,2-dihexadecanoyl-sn-glycerol 3-phosphate => CDP-1,2-dihexadecanoylglycerol + Diphosphate  (cytosol)
   Genes: WP_002212137.1 or YPSIP31758_RS06460 or YPSIP31758_RS16360 or EL213_RS15005
   MetaNetX MNXR82153

58. CDP-Diacylglycerol pyrophostatase (n-C16:0) (CDAPPA160), EC 3.6.1.26
   CDP-1,2-dihexadecanoylglycerol + H2O => CMP + 2 H+ + 1,2-dihexadecanoyl-sn-glycerol 3-phosphate  (cytosol)
   Genes: YPSIP31758_RS21720
   MetaNetX MNXR81885

59. Phosphatidylglycerol synthase (n-C16:0) (PGSA160), EC 2.7.8.5
   CDP-1,2-dihexadecanoylglycerol + Glycerol 3-phosphate => CMP + H+ + Phosphatidylglycerophosphate (dihexadecanoyl, n-C16:0)  (cytosol)
   Genes: YPSIP31758_RS16365 or YPSIP31758_RS12590 or pgsA
   MetaNetX MNXR69695

60. phosphatidylglycerol phosphate phosphatase (n-C16:0) (PGPP160), EC 3.1.3.27
   H2O + Phosphatidylglycerophosphate (dihexadecanoyl, n-C16:0) => Phosphatidylglycerol (dihexadecanoyl, n-C16:0) + phosphate  (cytosol)
   Genes: (pgpA or YPSIP31758_RS16910) or (pgpB or YPSIP31758_RS10915)
   MetaNetX MNXR69683

61. Phosphatidylserine syntase (n-C16:0) (PSSA160), EC 2.7.8.8
   CDP-1,2-dihexadecanoylglycerol + L-serine => CMP + H+ + phosphatidylserine (dihexadecanoyl, n-C16:0)  (cytosol)
   Genes: YPSIP31758_RS17380
   MetaNetX MNXR69815

62. Phosphatidylserine decarboxylase (n-C16:0) (PSD160), EC 4.1.1.65
   H+ + phosphatidylserine (dihexadecanoyl, n-C16:0) => CO2 + phosphatidylethanolamine (dihexadecanoyl, n-C16:0)  (cytosol)
   Genes: YPSIP31758_RS19685
   MetaNetX MNXR69804

63. 1-hexadecanoyl-sn-glycerol 3-phosphate O-acyltransferase (n-C16:0) (AGPAT160), EC 2.3.1.51
   1-hexadecanoyl-sn-glycerol 3-phosphate + Palmitoyl-ACP (n-C16:0ACP) => acyl carrier protein + 1,2-dihexadecanoyl-sn-glycerol 3-phosphate  (cytosol)
   Genes: WP_002212177.1 or YPSIP31758_RS04285 or YPSIP31758_RS16355 or EL213_RS15000
   MetaNetX MNXR81583

64. Lysophospholipase L1 (2-acylglycerophosphotidate, n-C16:0) (LPLIPAL1A160), EC 3.1.1.5
   1-hexadecanoyl-sn-glycerol 3-phosphate + H2O => Glycerol 3-phosphate + H+ + Hexadecanoate (n-C16:0)  (cytosol)
   Genes: WP_041175714.1 or YPSIP31758_RS02450
   MetaNetX MNXR69334

65. glycerol-3-phosphate acyltransferase (C16:1) (G3PAT161), EC 2.3.1.15
   Glycerol 3-phosphate + cis-hexadec-9-enoyl-[acyl-carrier protein] (n-C16:1) => 1-hexadec-9-enoyl-sn-glycerol 3-phosphate + acyl carrier protein  (cytosol)
   Genes: (YPSIP31758_RS20240 or plsY) or (YPSIP31758_RS09220 and YPSIP31758_RS04155)
   MetaNetX MNXR82925

66. 1-hexadec-7-enoyl-sn-glycerol 3-phosphate O-acyltransferase (n-C16:1) (AGPAT161), EC 2.3.1.51
   1-hexadec-9-enoyl-sn-glycerol 3-phosphate + cis-hexadec-9-enoyl-[acyl-carrier protein] (n-C16:1) => acyl carrier protein + 1,2-dihexadec-9-enoyl-sn-glycerol 3-phosphate  (cytosol)
   Genes: EL213_RS15000 or WP_002212177.1 or YPSIP31758_RS04285 or YPSIP31758_RS16355
   MetaNetX MNXR81585

67. CDP-diacylglycerol synthetase (n-C16:1) (DASYN161), EC 2.7.7.41
   CTP + H+ + 1,2-dihexadec-9-enoyl-sn-glycerol 3-phosphate => CDP-1,2-dihexadec-9-enoylglycerol + Diphosphate  (cytosol)
   Genes: WP_002212137.1 or YPSIP31758_RS06460 or YPSIP31758_RS16360 or EL213_RS15005
   MetaNetX MNXR68652

68. CDP-Diacylglycerol pyrophostatase (n-C16:1) (CDAPPA161), EC 3.6.1.26
   CDP-1,2-dihexadec-9-enoylglycerol + H2O => CMP + 2 H+ + 1,2-dihexadec-9-enoyl-sn-glycerol 3-phosphate  (cytosol)
   Genes: YPSIP31758_RS21720
   MetaNetX MNXR68493

69. Phosphatidylglycerol synthase (n-C16:1) (PGSA161), EC 2.7.8.5
   CDP-1,2-dihexadec-9-enoylglycerol + Glycerol 3-phosphate => CMP + H+ + Phosphatidylglycerophosphate (dihexadec-9-enoyl, n-C16:1)  (cytosol)
   Genes: pgsA or YPSIP31758_RS16365 or YPSIP31758_RS12590
   MetaNetX MNXR69697

70. phosphatidylglycerol phosphate phosphatase (n-C16:1) (PGPP161), EC 3.1.3.27
   H2O + Phosphatidylglycerophosphate (dihexadec-9-enoyl, n-C16:1) => Phosphatidylglycerol (dihexadec-9-enoyl, n-C16:1) + phosphate  (cytosol)
   Genes: (pgpA or YPSIP31758_RS16910) or (YPSIP31758_RS10915 or pgpB)
   MetaNetX MNXR69685

71. Phosphatidylserine syntase (n-C16:1) (PSSA161), EC 2.7.8.8
   CDP-1,2-dihexadec-9-enoylglycerol + L-serine => CMP + H+ + phosphatidylserine (dihexadec-9-enoyl, n-C16:1)  (cytosol)
   Genes: YPSIP31758_RS17380
   MetaNetX MNXR69816

72. Phosphatidylserine decarboxylase (n-C16:1) (PSD161), EC 4.1.1.65
   H+ + phosphatidylserine (dihexadec-9-enoyl, n-C16:1) => CO2 + phosphatidylethanolamine (dihexadec-9enoyl, n-C16:1)  (cytosol)
   Genes: YPSIP31758_RS19685
   MetaNetX MNXR84036

73. Lysophospholipase L1 (2-acylglycerophosphotidate, n-C16:1) (LPLIPAL1A161), EC 3.1.1.5
   1-hexadec-9-enoyl-sn-glycerol 3-phosphate + H2O => Glycerol 3-phosphate + H+ + Hexadecenoate (n-C16:1)  (cytosol)
   Genes: YPSIP31758_RS02450 or WP_041175714.1
   MetaNetX MNXR80380

74. glycerol-3-phosphate acyltransferase (C18:0) (G3PAT180), EC 2.3.1.15
   Glycerol 3-phosphate + Octadecanoyl-ACP (n-C18:0ACP) => 1-octadecanoyl-sn-glycerol 3-phosphate + acyl carrier protein  (cytosol)
   Genes: (YPSIP31758_RS20240 or plsY) or (YPSIP31758_RS04155 and YPSIP31758_RS09220)
   MetaNetX MNXR82926

75. stearoyl-1-acylglycerol-3-phosphate O-acyltransferase (ACOAAGPAT180), EC 2.3.1.51
   1-octadecanoyl-sn-glycerol 3-phosphate + Stearoyl-CoA (n-C18:0CoA) => CoA + 1,2-dioctadecanoyl-sn-glycerol 3-phosphate  (cytosol)
   Genes: EL213_RS15000 or WP_002212177.1 or YPSIP31758_RS04285 or YPSIP31758_RS16355
   MetaNetX MNXR94334

76. CDP-diacylglycerol synthetase (n-C18:0) (DASYN180), EC 2.7.7.41
   CTP + H+ + 1,2-dioctadecanoyl-sn-glycerol 3-phosphate => CDP-1,2-dioctadecanoylglycerol + Diphosphate  (cytosol)
   Genes: WP_002212137.1 or EL213_RS15005 or YPSIP31758_RS16360 or YPSIP31758_RS06460
   MetaNetX MNXR82154

77. CDP-Diacylglycerol pyrophostatase (n-C18:0) (CDAPPA180), EC 3.6.1.26
   CDP-1,2-dioctadecanoylglycerol + H2O => CMP + 2 H+ + 1,2-dioctadecanoyl-sn-glycerol 3-phosphate  (cytosol)
   Genes: YPSIP31758_RS21720
   MetaNetX MNXR81886

78. Phosphatidylglycerol synthase (n-C18:0) (PGSA180), EC 2.7.8.5
   CDP-1,2-dioctadecanoylglycerol + Glycerol 3-phosphate => CMP + H+ + Phosphatidylglycerophosphate (dioctadecanoyl, n-C18:0)  (cytosol)
   Genes: YPSIP31758_RS12590 or YPSIP31758_RS16365 or pgsA
   MetaNetX MNXR69698

79. phosphatidylglycerol phosphate phosphatase (n-C18:0) (PGPP180), EC 3.1.3.27
   H2O + Phosphatidylglycerophosphate (dioctadecanoyl, n-C18:0) => Phosphatidylglycerol (dioctadecanoyl, n-C18:0) + phosphate  (cytosol)
   Genes: (pgpA or YPSIP31758_RS16910) or (YPSIP31758_RS10915 or pgpB)
   MetaNetX MNXR69686

80. Phosphatidylserine syntase (n-C18:0) (PSSA180), EC 2.7.8.8
   CDP-1,2-dioctadecanoylglycerol + L-serine => CMP + H+ + phosphatidylserine (dioctadecanoyl, n-C18:0)  (cytosol)
   Genes: YPSIP31758_RS17380
   MetaNetX MNXR69817

81. Phosphatidylserine decarboxylase (n-C18:0) (PSD180), EC 4.1.1.65
   H+ + phosphatidylserine (dioctadecanoyl, n-C18:0) => CO2 + phosphatidylethanolamine (dioctadecanoyl, n-C18:0)  (cytosol)
   Genes: YPSIP31758_RS19685
   MetaNetX MNXR69806

82. 1-octadecanoyl-sn-glycerol 3-phosphate O-acyltransferase (n-C18:0) (AGPAT180), EC 2.3.1.51
   1-octadecanoyl-sn-glycerol 3-phosphate + Octadecanoyl-ACP (n-C18:0ACP) => acyl carrier protein + 1,2-dioctadecanoyl-sn-glycerol 3-phosphate  (cytosol)
   Genes: YPSIP31758_RS04285 or YPSIP31758_RS16355 or WP_002212177.1 or EL213_RS15000
   MetaNetX MNXR81586

83. Lysophospholipase L1 (2-acylglycerophosphotidate, n-C18:0) (LPLIPAL1A180), EC 3.1.1.5
   1-octadecanoyl-sn-glycerol 3-phosphate + H2O => Glycerol 3-phosphate + H+ + octadecanoate (n-C18:0)  (cytosol)
   Genes: YPSIP31758_RS02450 or WP_041175714.1
   MetaNetX MNXR69336

84. glycerol-3-phosphate acyltransferase (C18:1) (G3PAT181), EC 2.3.1.15
   Glycerol 3-phosphate + cis-octadec-11-enoyl-[acyl-carrier protein] (n-C18:1) => 1-octadec-11-enoyl-sn-glycerol 3-phosphate + acyl carrier protein  (cytosol)
   Genes: (YPSIP31758_RS20240 or plsY) or (YPSIP31758_RS09220 and YPSIP31758_RS04155)
   MetaNetX MNXR82928

85. 1-octadec-7-enoyl-sn-glycerol 3-phosphate O-acyltransferase (n-C18:1) (AGPAT181), EC 2.3.1.51
   1-octadec-11-enoyl-sn-glycerol 3-phosphate + cis-octadec-11-enoyl-[acyl-carrier protein] (n-C18:1) => acyl carrier protein + 1,2-dioctadec-11-enoyl-sn-glycerol 3-phosphate  (cytosol)
   Genes: EL213_RS15000 or WP_002212177.1 or YPSIP31758_RS04285 or YPSIP31758_RS16355
   MetaNetX MNXR81588

86. CDP-diacylglycerol synthetase (n-C18:1) (DASYN181), EC 2.7.7.41
   CTP + H+ + 1,2-dioctadec-11-enoyl-sn-glycerol 3-phosphate => CDP-1,2-dioctadec-11-enoylglycerol + Diphosphate  (cytosol)
   Genes: WP_002212137.1 or EL213_RS15005 or YPSIP31758_RS16360 or YPSIP31758_RS06460
   MetaNetX MNXR68654

87. CDP-Diacylglycerol pyrophostatase (n-C18:1) (CDAPPA181), EC 3.6.1.26
   CDP-1,2-dioctadec-11-enoylglycerol + H2O => CMP + 2 H+ + 1,2-dioctadec-11-enoyl-sn-glycerol 3-phosphate  (cytosol)
   Genes: YPSIP31758_RS21720
   MetaNetX MNXR68495

88. Phosphatidylglycerol synthase (n-C18:1) (PGSA181), EC 2.7.8.5
   CDP-1,2-dioctadec-11-enoylglycerol + Glycerol 3-phosphate => CMP + H+ + Phosphatidylglycerophosphate (dioctadec-11-enoyl, n-C18:1)  (cytosol)
   Genes: pgsA or YPSIP31758_RS12590 or YPSIP31758_RS16365
   MetaNetX MNXR69699

89. phosphatidylglycerol phosphate phosphatase (n-C18:1) (PGPP181), EC 3.1.3.27
   H2O + Phosphatidylglycerophosphate (dioctadec-11-enoyl, n-C18:1) => Phosphatidylglycerol (dioctadec-11-enoyl, n-C18:1) + phosphate  (cytosol)
   Genes: (YPSIP31758_RS16910 or pgpA) or (pgpB or YPSIP31758_RS10915)
   MetaNetX MNXR69687

90. Phosphatidylserine syntase (n-C18:1) (PSSA181), EC 2.7.8.8
   CDP-1,2-dioctadec-11-enoylglycerol + L-serine => CMP + H+ + phosphatidylserine (dioctadec-11-enoyl, n-C18:1)  (cytosol)
   Genes: YPSIP31758_RS17380
   MetaNetX MNXR69818

91. Phosphatidylserine decarboxylase (n-C18:1) (PSD181), EC 4.1.1.65
   H+ + phosphatidylserine (dioctadec-11-enoyl, n-C18:1) => CO2 + phosphatidylethanolamine (dioctadec-11-enoyl, n-C18:1)  (cytosol)
   Genes: YPSIP31758_RS19685
   MetaNetX MNXR69807

92. Lysophospholipase L1 (2-acylglycerophosphotidate, n-C18:1) (LPLIPAL1A181), EC 3.1.1.5
   1-octadec-11-enoyl-sn-glycerol 3-phosphate + H2O => Glycerol 3-phosphate + H+ + octadecenoate (n-C18:1)  (cytosol)
   Genes: YPSIP31758_RS02450 or WP_041175714.1
   MetaNetX MNXR69337

93. anteisopentadecanoyl-glycerol-3-phosphate O-acyltransferase (G3PATAI15), EC 2.3.1.15
   fa4coa,Anteiso-C15:0 CoA Anteisopentadecanoyl-CoA + Glycerol 3-phosphate + H+ => 1-anteisopentadecanoyl-sn-glycerol 3-phosphate (12-methyl-tetradecanoyl, anteiso-C15) + CoA  (cytosol)
   Genes: (plsY or YPSIP31758_RS20240) or (YPSIP31758_RS09220 and YPSIP31758_RS04155)
   MetaNetX MNXR28666

94. anteisopentadecanoyl-1-acylglycerol-3-phosphate O-acyltransferase (ACOAAGPATAI15), EC 2.3.1.51
   1-anteisopentadecanoyl-sn-glycerol 3-phosphate (12-methyl-tetradecanoyl, anteiso-C15) + fa4coa,Anteiso-C15:0 CoA Anteisopentadecanoyl-CoA => CoA + H+ + 1,2-dianteisopentadecanoyl-sn-glycerol 3-phosphate (12-methyl-tetradecanoyl, anteiso-C15)  (cytosol)
   Genes: EL213_RS15000 or WP_002212177.1 or YPSIP31758_RS16355 or YPSIP31758_RS04285
   MetaNetX MNXR28675

95. anteisopentadecanoyl-phosphatidate cytidylyltransferase (DASYNAI15), EC 2.7.7.41
   CTP + H+ + 1,2-dianteisopentadecanoyl-sn-glycerol 3-phosphate (12-methyl-tetradecanoyl, anteiso-C15) => CDP-1,2-dianteisopentadecanoylglycerol (12-methyl-tetradecanoyl, anteiso-C15) + Diphosphate  (cytosol)
   Genes: WP_002212137.1 or YPSIP31758_RS06460 or EL213_RS15005 or YPSIP31758_RS16360
   MetaNetX MNXR80505

96. anteisopentadecanoyl-CDPdiacylglycerolsn-glycerol-3-phosphate 3-phosphatidyltransferase (PGSAAI15), EC 2.7.8.5
   CDP-1,2-dianteisopentadecanoylglycerol (12-methyl-tetradecanoyl, anteiso-C15) + Glycerol 3-phosphate => CMP + H+ + Phosphatidylglycerophosphate (12-methyl-tetradecanoyl, anteiso-C15)  (cytosol)
   Genes: pgsA or YPSIP31758_RS12590 or YPSIP31758_RS16365
   MetaNetX MNXR28720

97. anteisopentadecanoyl-Phosphatidylglycerophosphate phosphohydrolase (PGPPAI15), EC 3.1.3.27
   H2O + Phosphatidylglycerophosphate (12-methyl-tetradecanoyl, anteiso-C15) => Phosphatidylglycerol (12-methyl-tetradecanoyl, anteiso-C15) + phosphate  (cytosol)
   Genes: (pgpA or YPSIP31758_RS16910) or (pgpB or YPSIP31758_RS10915)
   MetaNetX MNXR28726

98. anteisopentadecanoyl-CDPdiacylglycerol-serine O-phosphatidyltransferase (PSSAAI15), EC 2.7.8.8
   CDP-1,2-dianteisopentadecanoylglycerol (12-methyl-tetradecanoyl, anteiso-C15) + L-serine => CMP + H+ + Phosphatidylserine (12-methyl-tetradecanoyl, anteiso-C15)  (cytosol)
   Genes: YPSIP31758_RS17380
   MetaNetX MNXR28687

99. anteisopentadecanoyl-phosphatidylserine decarboxylase (PSDAI15), EC 4.1.1.65
   H+ + Phosphatidylserine (12-methyl-tetradecanoyl, anteiso-C15) => CO2 + Phosphatidylethanolamine (12-methyl-tetradecanoyl, anteiso-C15)  (cytosol)
   Genes: YPSIP31758_RS19685
   MetaNetX MNXR28693

100. anteisoheptadecanoyl-glycerol-3-phosphate O-acyltransferase (G3PATAI17), EC 2.3.1.15
   fa12coa,Anteiso-C17:0 CoA Anteisoheptadecanoyl-CoA + Glycerol 3-phosphate => 1-anteisoheptadecanoyl-sn-glycerol 3-phosphate (14-methyl-hexadecanoyl, anteiso-C17) + CoA  (cytosol)
   Genes: (YPSIP31758_RS20240 or plsY) or (YPSIP31758_RS09220 and YPSIP31758_RS04155)
   MetaNetX MNXR28663

101. anteisoheptadecanoyl-1-acylglycerol-3-phosphate O-acyltransferase (ACOAAGPATAI17), EC 2.3.1.51
   1-anteisoheptadecanoyl-sn-glycerol 3-phosphate (14-methyl-hexadecanoyl, anteiso-C17) + fa12coa,Anteiso-C17:0 CoA Anteisoheptadecanoyl-CoA => CoA + 1,2-dianteisoheptadecanoyl-sn-glycerol 3-phosphate (14-methyl-hexadecanoyl, anteiso-C17)  (cytosol)
   Genes: EL213_RS15000 or WP_002212177.1 or YPSIP31758_RS04285 or YPSIP31758_RS16355
   MetaNetX MNXR28671

102. anteisoheptadecanoyl-phosphatidate cytidylyltransferase (DASYNAI17), EC 2.7.7.41
   CTP + H+ + 1,2-dianteisoheptadecanoyl-sn-glycerol 3-phosphate (14-methyl-hexadecanoyl, anteiso-C17) => CDP-1,2-dianteisoheptadecanoylglycerol (14-methyl-hexadecanoyl, anteiso-C17) + Diphosphate  (cytosol)
   Genes: WP_002212137.1 or EL213_RS15005 or YPSIP31758_RS16360 or YPSIP31758_RS06460
   MetaNetX MNXR80502

103. anteisoheptadecanoyl-CDPdiacylglycerolsn-glycerol-3-phosphate 3-phosphatidyltransferase (PGSAAI17), EC 2.7.8.5
   CDP-1,2-dianteisoheptadecanoylglycerol (14-methyl-hexadecanoyl, anteiso-C17) + Glycerol 3-phosphate => CMP + H+ + Phosphatidylglycerophosphate (14-methyl-hexadecanoyl, anteiso-C17)  (cytosol)
   Genes: pgsA or YPSIP31758_RS16365 or YPSIP31758_RS12590
   MetaNetX MNXR28717

104. anteisoheptadecanoyl-Phosphatidylglycerophosphate phosphohydrolase (PGPPAI17), EC 3.1.3.27
   H2O + Phosphatidylglycerophosphate (14-methyl-hexadecanoyl, anteiso-C17) => Phosphatidylglycerol (14-methyl-hexadecanoyl, anteiso-C17) + phosphate  (cytosol)
   Genes: (YPSIP31758_RS16910 or pgpA) or (YPSIP31758_RS10915 or pgpB)
   MetaNetX MNXR28723